Target: Ash1l
Organism: Mus musculus (translated from human by orthology)
Identifier: Q99MY8
Protein name: Histone-lysine N-methyltransferase ASH1L

Regulation collected from pathway and interaction resources:
- Myc (Myc proto-oncogene protein) activates Ash1l [SPIKE; PMID 17093053]
- Ar (Androgen receptor) regulates transcription of Ash1l [HTRIdb; PMID 20610535]
- Foxp3 (Forkhead box protein P3) regulates transcription of Ash1l [HTRIdb; PMID 20554955]
- Neurog3 (Neurogenin-3) represses transcription of Ash1l [SIGNOR; PMID 19028584]
- Binding partners, no direction known: Smad7 [HPRD, SPIKE; PMID 15231748]